Organism: Terrapene triunguis. Proteins placed by automatic annotation (unreviewed entries).

Member: thymidylate synthase (EC 2.1.1.45). Genes: TYMS (A0A674K2L3)
  dUMP + (6R)-5,10-methylene-5,6,7,8-tetrahydrofolate = 7,8-dihydrofolate + dTMP [RHEA:12104]

Pathway: dTTP biosynthesis (pyrimidine metabolism) in Terrapene triunguis.
